Purine nucleoside salvage in Thiorhodococcus minor

Class: Purine metabolism. Proteins placed by automatic annotation (unreviewed entries).

Member: S-methyl-5'-thioinosine phosphorylase (EC 2.4.2.44). Genes: G3446_17240 (A0A6M0K3W5)
  S-methyl-5'-thioinosine + phosphate = 5-(methylsulfanyl)-alpha-D-ribose 1-phosphate + hypoxanthine [RHEA:30643]
